A KEGG organism pathway
Organism: Streptomyces yunnanensis (Prokaryotes > Bacteria > Actinomycetota > Streptomyces)
Genes are placed on KEGG's reference pathway by orthology. The organism may not use every step.

Reactions:
- L-Glutamate => L-Glutamyl 5-phosphate. ATP + L-Glutamate <=> ADP + L-Glutamyl 5-phosphate (R00239, EC 2.7.2.11). Catalysed by glutamate 5-kinase: proB (MOV08_27435).
- L-Glutamyl 5-phosphate => L-Glutamate 5-semialdehyde. L-Glutamate 5-semialdehyde + Orthophosphate + NADP+ <=> L-Glutamyl 5-phosphate + NADPH + H+ (R03313, EC 1.2.1.41). Catalysed by glutamate-5-semialdehyde dehydrogenase: MOV08_27445.
- Pantetheine 4'-phosphate => Pantetheine. Pantetheine 4'-phosphate + H2O <=> Pantetheine + Orthophosphate (R10748, EC 3.1.3.110). Catalysed by 4'-phosphopantetheine phosphatase: MOV08_09715.
- OA-6129 C => Deacetylepithienamycin F. OA-6129 C + H2O <=> Deacetylepithienamycin F + Pantothenate (R10752, EC 3.5.1.-). Catalysed by putative pantetheine hydrolase: MOV08_24490.
- C23073 => 8-Dehydroxythienamycin. C23073 + H2O <=> 8-Dehydroxythienamycin + Pantothenate (R13547). Catalysed by putative pantetheine hydrolase: MOV08_24490.

Name of this pathway: Carbapenem biosynthesis - Streptomyces yunnanensis
KEGG pathway syun00332
Class: Metabolism > Biosynthesis of other secondary metabolites
